# Protein biosynthesis > organelle machinery > mitochondrial ribosome > small ribosomal subunit proteome > component mtRPS17

Organism: Medicago truncatula
Source: MapMan bin assignment (PLAZA 5.0)

Genes assigned to this bin (2):
- Medtr4g014360
- Medtr6g005030

Identifier: 17.7.1.2.15
Parent bin: Protein biosynthesis > organelle machinery > mitochondrial ribosome > small ribosomal subunit proteome
